# FUT5
Organism: Homo sapiens
Evidence: text mining, prediction, high-throughput screens or automatic expansion of pathway diagrams; not curated as such by hand
Identifier: Q11128
Protein name: 4-galactosyl-N-acetylglucosaminide 3-alpha-L-fucosyltransferase FUT5

Text-mined or predicted regulation:
1. Transcription factors without a cited paper, each regulates transcription of FUT5: CEBPA, STAT1 [HOCOMOCO, JASPAR, PAZAR, DoRothEA confidence C]; CTCF, ESR1, FOXA1 [PAZAR, DoRothEA confidence D]; E2F6, EP300, GATA1, GATA2, HDAC2, HEY1, MAX, RAD21, REST, TAF1, TAL1, TBP [ENCODE-distal]; EGR1 [ENCODE-distal, PAZAR, DoRothEA confidence D]; HHEX, HSF1 [ReMap, DoRothEA confidence D]; HNF4A [ENCODE-proximal, PAZAR, DoRothEA confidence D]

Intercellular roles and location: intracellular, transmembrane, transmembrane predicted